Central Metabolism in Azotobacter vinelandii CA
Subsystem of EMBL GEMs Azotobacter vinelandii CA, a genome-scale metabolic model of Azotobacter vinelandii CA. It holds 4 reactions and 9 genes.
The model file names no subsystems; reactions are grouped by the subsystem or pathway that their identifiers have in BiGG, VMH, KEGG or MetaCyc, so a group may be only a fragment of its pathway.

- Flavin adenine dinucleotide oxidized + Glycerol 3-phosphate → Dihydroxyacetone phosphate + Flavin adenine dinucleotide reduced in the cytosol. Glycerol-3-phosphate dehydrogenase (FAD) (EC 1.1.99.5), encoded by ACZ5DL_RS02645 [WP_012702947_1] or glpD [WP_012703052_1].
- Myo-Inositol + Nicotinamide adenine dinucleotide → H+ + Nicotinamide adenine dinucleotide - reduced + 2-Inosose in the cytosol. Inositol 2-dehydrogenase (EC 1.1.1.18), encoded by ACZ5DL_RS09525 [WP_012701573_1] or iolG [WP_012703454_1] or iolG [WP_050764345_1].
- Acetoacetate + Succinyl-CoA → Acetoacetyl-CoA + Succinate in the cytosol. 3-oxoacid CoA-transferase (Succinyl-CoA: acetoacetate) (EC 2.8.3.5), encoded by ACZ5DL_RS24015 [WP_012703590_1] or ACZ5DL_RS24010 [WP_012703591_1] or (ACZ5DL_RS15400 [WP_012700380_1] and ACZ5DL_RS15405 [WP_041807098_1]) or (ACZ5DL_RS24015 [WP_012703590_1] and ACZ5DL_RS24010 [WP_012703591_1]).
- ATP + Phosphate + Pyruvate → AMP + H+ + Phosphoenolpyruvate + Diphosphate in the cytosol. Pyruvate,phosphate dikinase. (EC 2.7.9.1), encoded by ACZ5DL_RS15270 [WP_012700408_1].

Genes: ACZ5DL_RS02645, glpD, ACZ5DL_RS09525, iolG, ACZ5DL_RS24015, ACZ5DL_RS24010, ACZ5DL_RS15400, ACZ5DL_RS15405, ACZ5DL_RS15270